One subsystem of 2692424.3 (emmamglass/ProbioticsAndWomensHealth), a genome-scale metabolic model of Acidiluteibacter ferrifornacis: 4 reactions and 3 genes.
The model file names no subsystems; reactions are grouped by the subsystem or pathway that their identifiers have in BiGG, VMH, KEGG or MetaCyc, so a group may be only a fragment of its pathway.
Gene identifiers with a prefix, such as bkw:BkAM31D_22510, appear to be sequence matches in KEGG and can belong to other species.

reaction | equation | compartment | EC | gene rule | PMID
Scyllo-Inositol:Nad+ Oxidoreductase | scyllo-Inositol + NAD <=> 2-Inosose + NADH + H+ | cytosol | 1.1.1.-, 1.1.1.370 | bkw:BkAM31D_22510 | -
D-Chiro-Inositol:Nad+ Oxidoreductase | (+)-chiro-inositol + NAD <=> (2R,3R,4S,5S,6R)-2,3,4,5,6-pentahydroxycyclohexanone + NADH + H+ | cytosol | 1.1.1.18, 1.1.1.369 | pfla:Pflav_072520 | -
1D-myo-Inositol 1-phosphate phosphohydrolase | Inositol 1-phosphate + H2O => Phosphate + L-Inositol | cytosol | 3.1.3.25 | mtt:Ftrac_2001 | -
1D-myo-Inositol 4-phosphate phosphohydrolase | Inositol 4-phosphate + H2O => Phosphate + L-Inositol | cytosol | 3.1.3.25 | mtt:Ftrac_2001 | -

Genes: bkw:BkAM31D_22510, pfla:Pflav_072520, mtt:Ftrac_2001

Subsystem: Inositol phosphate metabolism